Fatty acid degradation - Lachnospiraceae bacterium KM106-2
KEGG pathway lbx00071
Organism: Lachnospiraceae bacterium KM106-2 (Prokaryotes > Bacteria > Clostridia > unclassified Lachnospiraceae)
The steps and any description are KEGG's general ones. This genome's genes are matched to them by orthology.
Class: Metabolism > Lipid metabolism

Reactions:
  Hexadecanoic acid <=> Palmitoyl-CoA. ATP + Hexadecanoic acid + CoA <=> AMP + Palmitoyl-CoA + Diphosphate (R01280, EC 6.2.1.3). Catalysed by long-chain-fatty-acid---CoA ligase: lbkm_2725.
  Primary alcohol <=> Aldehyde. Primary alcohol + NAD+ <=> Aldehyde + NADH + H+ (R00623, EC 1.1.1.1). Catalysed by S-(hydroxymethyl)glutathione dehydrogenase / alcohol dehydrogenase: lbkm_1774; acetaldehyde dehydrogenase / alcohol dehydrogenase: lbkm_3312.

Modules complete in this genome:
  beta-Oxidation, acyl-CoA synthesis (M00086)
